RNA processing > organelle machinery > RNA modification > tRNA modification
Zoysia japonica ssp. nagirizaki, MapMan bin assignment (PLAZA 5.0)

Identifier: 16.11.3.1
Parent bin: RNA processing > organelle machinery > RNA modification
Child terms with annotated genes: RNA processing > organelle machinery > RNA modification > tRNA modification > MnmA pathway (2); RNA processing > organelle machinery > RNA modification > tRNA modification > GTPase (TrmE) (1)

RNA processing > organelle machinery > RNA modification > tRNA modification > MnmA pathway (2):
- Zjn_sc00003.1.g10910.1.sm.mkhc
- Zjn_sc00551.1.g00010.1.sm.mkhc

RNA processing > organelle machinery > RNA modification > tRNA modification > GTPase (TrmE) (1):
Zjn_sc00015.1.g00520.1.am.mkhc
